Protein biosynthesis > mRNA quality control > Exon Junction complex (EJC) > core components
Acer truncatum, MapMan bin assignment (PLAZA 5.0)

Identifier: 17.3.1.1
Parent bin: Protein biosynthesis > mRNA quality control > Exon Junction complex (EJC)
Child terms with annotated genes: Protein biosynthesis > mRNA quality control > Exon Junction complex (EJC) > core components > helicase component eIF4A3 (2); Protein biosynthesis > mRNA quality control > Exon Junction complex (EJC) > core components > component Magoh (2); Protein biosynthesis > mRNA quality control > Exon Junction complex (EJC) > core components > component Y14 (1); Protein biosynthesis > mRNA quality control > Exon Junction complex (EJC) > core components > component CASC3 (2)

Protein biosynthesis > mRNA quality control > Exon Junction complex (EJC) > core components > helicase component eIF4A3 (2):
Atru.chr11.1180, Atru.chr2.13

Protein biosynthesis > mRNA quality control > Exon Junction complex (EJC) > core components > component Magoh (2):
Atru.chr2.217, Atru.chr5.117

Protein biosynthesis > mRNA quality control > Exon Junction complex (EJC) > core components > component Y14 (1):
- Atru.chr3.2648

Protein biosynthesis > mRNA quality control > Exon Junction complex (EJC) > core components > component CASC3 (2):
- Atru.chr1.3230
- Atru.chr7.1311
